Organism: Rattus norvegicus (translated from human by orthology)

Regulation collected from pathway and interaction resources:
1. Binding partners, no direction known: Prpf19 [HINT, IntAct, Lit-BM-17; PMID 29301961, 33961781, 22365833]

Target: Cdc40
Identifier: B2RYC1